Gut microbiome atlas model msp_0485: Nitrogen metabolism
Organism: unclassified Bacteroides (metagenomic species pangenome msp_0485)
6 reactions.
The model file names no subsystems; reactions are grouped by the subsystem or pathway that their identifiers have in BiGG, VMH, KEGG or MetaCyc, so a group may be only a fragment of its pathway.

- H+ + H2CO3 <-> H2O + CO2 in the cytosol. Carbonic acid hydro-lyase (EC 4.2.1.1), no gene assigned.
- NADH + 2 H+ + Hydroxylamine -> H2O + NAD + NH3 in the cytosol. Ammonia:(acceptor) oxidoreductase (EC 1.7.1.10, 1.7.99.1), no gene assigned.
- 2 H2O + R-CN <-> NH3 + Carboxylic acid in the cytosol. Nitrile aminohydrolase (EC 3.5.5.1, 3.5.5.2, 3.5.5.5, 3.5.5.7), no gene assigned.
- ADP + Carbamoylphosphate -> ATP + H+ + Carbamate in the cytosol. ATP:carbamate phosphotransferase (EC 2.7.2.2), no gene assigned.
- 2 H2O + NH3 + 6 Cytochrome c3+ -> 8 H+ + Nitrite + 6 Cytochrome c2+ in the cytosol. ammonia:ferricytochrome-c oxidoreductase (EC 1.7.2.2), no gene assigned.
- O2 + FMNH2 + Ethylnitronate -> H2O + FMN + Acetaldehyde + Nitrite in the cytosol. ethylnitronate:oxygen 2-oxidoreductase (nitrite-forming) (EC 1.13.12.16), no gene assigned.